Pathway: Ubiquinone and other terpenoid-quinone biosynthesis - Sandaracinobacteroides saxicola
KEGG pathway sand00130
Organism: Sandaracinobacteroides saxicola (Prokaryotes > Bacteria > Alphaproteobacteria > Sandaracinobacteroides)
The steps and any description are KEGG's general ones. This genome's genes are matched to them by orthology.
Class: Metabolism > Metabolism of cofactors and vitamins

Ubiquinone biosynthesis, prokaryotes, chorismate (+ polyprenyl-PP) => ubiquinol (module M00117, partly present)
1. Chorismate <=> 4-Hydroxybenzoate. Reaction R01302. No gene is listed for this step.
2. 4-Hydroxybenzoate + all-trans-Polyprenyl diphosphate => 4-Hydroxy-3-polyprenylbenzoate. all-trans-Polyprenyl diphosphate + 4-Hydroxybenzoate <=> 4-Hydroxy-3-polyprenylbenzoate + Diphosphate (R05000, EC 2.5.1.39). Catalysed by 4-hydroxybenzoate polyprenyltransferase: H3309_07705.
3. 4-Hydroxy-3-polyprenylbenzoate => 2-Polyprenylphenol. Reaction R04985. No gene is listed for this step.
4. 2-Polyprenylphenol => 2-Polyprenyl-6-hydroxyphenol. Reaction R08768. No gene is listed for this step.
5. 2-Polyprenyl-6-hydroxyphenol => 2-Polyprenyl-6-methoxyphenol. 2-Polyprenyl-6-hydroxyphenol + S-Adenosyl-L-methionine <=> 2-Polyprenyl-6-methoxyphenol + S-Adenosyl-L-homocysteine (R08769, EC 2.1.1.222). Catalysed by 2-polyprenyl-6-hydroxyphenyl methylase / 3-demethylubiquinone-9 3-methyltransferase: ubiG (H3309_07755).
6. 2-Polyprenyl-6-methoxyphenol => 2-Methoxy-6-all-trans-polyprenyl-1,4-benzoquinol. 2-Polyprenyl-6-methoxyphenol + Oxygen <=> 2-Methoxy-6-all-trans-polyprenyl-1,4-benzoquinol + H2O (R12658, EC 1.14.13.-). Catalysed by 2-octaprenyl-6-methoxyphenol hydroxylase: H3309_10420.
7. 2-Methoxy-6-all-trans-polyprenyl-1,4-benzoquinol => 5-Methoxy-2-methyl-3-(all-trans-polyprenyl)benzene-1,4-diol. S-Adenosyl-L-methionine + 2-Methoxy-6-all-trans-polyprenyl-1,4-benzoquinol <=> S-Adenosyl-L-homocysteine + 5-Methoxy-2-methyl-3-(all-trans-polyprenyl)benzene-1,4-diol (R09737, EC 2.1.1.201). Catalysed by demethylmenaquinone methyltransferase / 2-methoxy-6-polyprenyl-1,4-benzoquinol methylase: H3309_15635.
8. 5-Methoxy-2-methyl-3-(all-trans-polyprenyl)benzene-1,4-diol => 3-Demethylubiquinol. 5-Methoxy-2-methyl-3-(all-trans-polyprenyl)benzene-1,4-diol + Reduced acceptor + Oxygen <=> 3-Demethylubiquinol + Acceptor + H2O (R12067, EC 1.14.99.60). Catalysed by 3-demethoxyubiquinol 3-hydroxylase: H3309_00050.
9. 3-Demethylubiquinol => Ubiquinol. S-Adenosyl-L-methionine + 3-Demethylubiquinol <=> S-Adenosyl-L-homocysteine + Ubiquinol (R12657, EC 2.1.1.64). Catalysed by 2-polyprenyl-6-hydroxyphenyl methylase / 3-demethylubiquinone-9 3-methyltransferase: ubiG.

Further reactions
  Demethylmenaquinol => Menaquinol. Demethylmenaquinol + S-Adenosyl-L-methionine <=> Menaquinol + S-Adenosyl-L-homocysteine (R09736, EC 2.1.1.163). Catalysed by demethylmenaquinone methyltransferase / 2-methoxy-6-polyprenyl-1,4-benzoquinol methylase: H3309_15635.
  Links 2-Polyprenyl-3-methyl-6-methoxy-1,4-benzoquinone and 2-Polyprenyl-3-methyl-5-hydroxy-6-methoxy-1,4-benzoquinone. 2-Polyprenyl-3-methyl-6-methoxy-1,4-benzoquinone + Reduced acceptor + Oxygen <=> 2-Polyprenyl-3-methyl-5-hydroxy-6-methoxy-1,4-benzoquinone + Acceptor + H2O (R08775, EC 1.14.13.-). Catalysed by 3-demethoxyubiquinol 3-hydroxylase: H3309_00050.
  3-(4-Hydroxyphenyl)pyruvate => Homogentisate. 3-(4-Hydroxyphenyl)pyruvate + Oxygen <=> Homogentisate + CO2 (R02521, EC 1.13.11.27). Catalysed by 4-hydroxyphenylpyruvate dioxygenase: hppD (H3309_10235).
  2-Polyprenyl-6-methoxyphenol + Oxygen <=> 2-Polyprenyl-6-methoxy-1,4-benzoquinone + H2O (R08773, EC 1.14.13.-). Catalysed by 2-octaprenyl-6-methoxyphenol hydroxylase: H3309_10420.
  2-Polyprenyl-6-methoxy-1,4-benzoquinone + S-Adenosyl-L-methionine <=> 2-Polyprenyl-3-methyl-6-methoxy-1,4-benzoquinone + S-Adenosyl-L-homocysteine (R08774). Catalysed by demethylmenaquinone methyltransferase / 2-methoxy-6-polyprenyl-1,4-benzoquinol methylase: H3309_15635.
